Organism: Panicum hallii
Source: MapMan bin assignment (PLAZA 5.0)

Genes assigned to this bin (1):
- Pahal.5G088300

MapMan bin: Phytohormone action > brassinosteroid > biosynthesis > steroid 5-alpha-reductase (DET2)
Identifier: 11.3.1.3
Parent bin: Phytohormone action > brassinosteroid > biosynthesis
